Leukotriene B4 biosynthesis in Podarcis muralis

Class: Lipid metabolism. Proteins placed by automatic annotation (unreviewed entries).

Member: leukotriene-A4 hydrolase (EC 3.3.2.6). Genes: LTA4H (A0A670IX31)
  leukotriene A4 + H2O = leukotriene B4 [RHEA:22324]
